L-proline biosynthesis in Corynebacterium qintianiae

Class: Amino-acid biosynthesis. Proteins placed by automatic annotation (unreviewed entries).

Sub-pathway: L-glutamate 5-semialdehyde from L-glutamate
Step 1 of 2: glutamate 5-kinase (EC 2.7.2.11). Genes: proB (G7Y29_08210, A0A7T0PDD9)
  L-glutamate + ATP = L-glutamyl 5-phosphate + ADP [RHEA:14877]
Step 2 of 2: glutamate-5-semialdehyde dehydrogenase (EC 1.2.1.41). Genes: proA (G7Y29_08205, A0A7T0PFC5)
  L-glutamate 5-semialdehyde + phosphate + NADP(+) = L-glutamyl 5-phosphate + NADPH + H(+) [RHEA:19541]

Sub-pathway: L-proline from L-glutamate 5-semialdehyde
Step 1 of 1: pyrroline-5-carboxylate reductase (EC 1.5.1.2). Genes: proC (G7Y29_01200, A0A7T0KQ50)
  L-proline + NAD(+) = (S)-1-pyrroline-5-carboxylate + NADH + 2 H(+) [RHEA:14105]
  L-proline + NADP(+) = (S)-1-pyrroline-5-carboxylate + NADPH + 2 H(+) [RHEA:14109]
